Pathway: Phenazine biosynthesis - Cellulomonas flavigena
KEGG pathway cfl00405
Organism: Cellulomonas flavigena (Prokaryotes > Bacteria > Actinomycetota > Cellulomonas)
The steps and any description are KEGG's general ones. This genome's genes are matched to them by orthology.
Class: Metabolism > Biosynthesis of other secondary metabolites

## Reactions
  5-Methylphenazine-1-carboxylate => Pyocyanine. 5-Methylphenazine-1-carboxylate + NADH + Oxygen <=> Pyocyanine + NAD+ + CO2 + H2O (R11346, EC 1.14.13.218). Catalysed by 5-methylphenazine-1-carboxylate 1-monooxygenase: Cfla_0298.
  Chorismate => Anthranilate. Chorismate + L-Glutamine <=> Anthranilate + Pyruvate + L-Glutamate (R00986, EC 4.1.3.27). Catalysed by anthranilate synthase component I: Cfla_1992.
  Phenazine-1-carboxylate => 1-Hydroxyphenazine. Phenazine-1-carboxylate + NADH + Oxygen + H+ <=> 1-Hydroxyphenazine + NAD+ + CO2 + H2O (R11578, EC 1.14.13.218). Catalysed by 5-methylphenazine-1-carboxylate 1-monooxygenase: Cfla_0298.
